Cellular respiration > oxidative phosphorylation
Arabidopsis thaliana, MapMan bin assignment (MapMan store resource 532)

Identifier: 2.4
Parent bin: Cellular respiration
Child terms with annotated genes: Cellular respiration > oxidative phosphorylation > NADH dehydrogenase complex (64); Cellular respiration > oxidative phosphorylation > alternative NAD(P)H dehydrogenase activities (14); Cellular respiration > oxidative phosphorylation > cytochrome c reductase complex (17); Cellular respiration > oxidative phosphorylation > cytochrome c (12); Cellular respiration > oxidative phosphorylation > cytochrome c oxidase complex (33); Cellular respiration > oxidative phosphorylation > ATP synthase complex (32)

Cellular respiration > oxidative phosphorylation > NADH dehydrogenase complex (64):
OEP16-3, AT4G28005, AT1G67350, AT2G33220, AT3G03100, AT3G57785, EMB1793, AT5G08060, AT2G20360, AT3G07480, GAMMA CAL1, GAMMA CA1, AT2G31490, AT1G17350, AT1G49140, AT2G02050, AT4G26965, AT5G47890, AT5G18800, EMB1467, AT3G21400, AT3G28700, AT1G67785, AT4G16450, AT4G02580,
AT1G22800, GAMMA CAL2, AT3G62790, ATMG00070, ATMG00513, AT2G44525, AT3G08610, nad7, AT2G42310, AT4G20150, MEE4, GAMMA CA2, AT3G18410, AT2G07751, AT2G27730, nad4, AT5G52840, nad6, AT3G06310, AT5G11770, AT1G14450, AT1G76200, AT2G47690, AT3G03070, FRO1,
AT1G62730, AT3G12260, nad4L, AT4G00585, AT3G60150, AT2G46540, AT1G79010, CI51, AT1G16700, AT2G02510, CIB22, GAMMA CA3, AT5G47570, AT1G72420

Cellular respiration > oxidative phosphorylation > alternative NAD(P)H dehydrogenase activities (14):
NDB2 AOX1B NDA2 NDB3 PUMP1 AOX1D NDA1 UCP2 NDB4 NDB1 AOX1C AOX2 NDC1 AOX1A

Cellular respiration > oxidative phosphorylation > cytochrome c reductase complex (17):
AT1G15120, AT1G51980, AT2G01090, AT2G07727, AT2G40765, AT3G10860, AT3G27240, AT3G52730, AT4G32470, AT5G05370, AT5G13430, AT5G13440, AT5G25450, AT5G40810, ATMG00220, MPPalpha, MPPBETA

Cellular respiration > oxidative phosphorylation > cytochrome c (12):
ABCI1, G1, CYTC-1, ccb206, ABCI5, CCMH, ABCI4, CYTC-2, AT2G07768, ccmFC, ATMG00960, ccmFN1

Cellular respiration > oxidative phosphorylation > cytochrome c oxidase complex (33):
- AT1G01170 (ozone-responsive stress-like protein (DUF1138))
- AT1G02410 (cytochrome c oxidase assembly protein CtaG / Cox11 family)
- AT1G32710 (Cytochrome c oxidase, subunit Vib family protein)
- AT1G48510 (Surfeit locus 1 cytochrome c oxidase biogenesis protein)
- AT1G52710 (Rubredoxin-like superfamily protein)
- AT1G53030 (Cytochrome C oxidase copper chaperone (COX17))
- AT1G80230 (Rubredoxin-like superfamily protein)
- AT2G07687 (Cytochrome c oxidase, subunit III)
- AT2G47380 (Cytochrome c oxidase subunit Vc family protein)
- AT3G05550 (Hypoxia-responsive family protein)
- AT3G15640 (Rubredoxin-like superfamily protein)
- AT4G14145 (cytochrome C oxidase assembly protein)
- AT4G21105 (cytochrome-c oxidase/ electron carrier)
- AT4G28060 (Cytochrome c oxidase, subunit Vib family protein)
- AT4G37830 (cytochrome c oxidase-like protein)
- AT5G27760 (Hypoxia-responsive family protein)
- AT5G40382 (Cytochrome c oxidase subunit Vc family protein)
- AT5G57815 (Cytochrome c oxidase, subunit Vib family protein)
- AT5G61310 (Cytochrome c oxidase subunit Vc family protein)
- ATMG00730
- ATOZI1 (monopolar spindle protein (DUF1138))
- cox1 (cytochrome c oxidase subunit 1)
- COX15 (cytochrome c oxidase 15)
- COX17 (cytochrome c oxidase 17)
- COX19-1 (cytochrome c oxidase 19-1)
- COX19-2 (cytochrome c oxidase 19-2)
- cox2 (cytochrome c oxidase subunit 2)
- COX6B (cytochrome C oxidase 6B)
- HCC1 (electron transport SCO1/SenC family protein)
- HCC2 (Thioredoxin superfamily protein)
- OXA1 (inner membrane OXA1-like protein)
- OXA1L (inner membrane protein OXA1-like protein)
- SURF1 (Surfeit locus 1 cytochrome c oxidase biogenesis protein)

Cellular respiration > oxidative phosphorylation > ATP synthase complex (32):
- AT5G59613 (ATP synthase)
- atp6-2
- AT5G15320 (ATP synthase E chain)
- AT2G19680 (Mitochondrial ATP synthase subunit G protein)
- AT2G07741 (ATPase, F0 complex, subunit A protein)
- atp9 (ATPase subunit 9)
- ATP5 (delta subunit of Mt ATP synthase)
- AT4G29480 (Mitochondrial ATP synthase subunit G protein)
- AT5G47030 (ATPase, F1 complex, delta/epsilon subunit)
- ATMG00640
- AT1G08220 (ATPase complex subunit)
- ATMG00040
- AT2G07698 (ATPase, F1 complex, alpha subunit protein)
- AT4G30010 (ATP-dependent RNA helicase)
- ATP3 (gamma subunit of Mt ATP synthase)
- AT4G26210 (Mitochondrial ATP synthase subunit G protein)
- atp1 (ATPase subunit 1)
- AT2G34050 (ATP synthase F1 complex assembly factor)
- ATPQ (ATP synthase D chain)
- ATMG00410
- AT5G08670 (ATP synthase alpha/beta family protein)
- AT5G04750 (F1F0-ATPase inhibitor protein)
- AT3G01130 (ATP synthase E chain)
- AT5G40660 (ATP12 protein-like protein)
- AT2G07671 (ATP synthase subunit C family protein)
- AT5G08680 (ATP synthase alpha/beta family protein)
- AT5G08690 (ATP synthase alpha/beta family protein)
- AT1G51650 (ATP synthase epsilon chain)
- AT2G07707 (Plant mitochondrial ATPase, F0 complex, subunit 8 protein)
- AT3G46430 (ATP synthase)
- atp8 (ATPase subunit 8)
- MGP1 (MALE GAMETOPHYTE DEFECTIVE 1)
